Toluene degradation - Pseudomonas piscis
KEGG pathway ppii00623
Organism: Pseudomonas piscis (Prokaryotes > Bacteria > other Gammaproteobacteria > Pseudomonas)
Genes are placed on KEGG's reference pathway by orthology. The organism may not use every step.
Class: Metabolism > Xenobiotics biodegradation and metabolism

Reactions
* 4-Methylcatechol => 3-Methyl-cis,cis-hexadienedioate. 4-Methylcatechol + Oxygen <=> 3-Methyl-cis,cis-hexadienedioate (R05299, EC 1.13.11.1). Catalysed by catechol 1,2-dioxygenase: catA (QL104_20270).
* 3-Methyl-cis,cis-hexadienedioate => 4-Methylmuconolactone. 4-Methylmuconolactone <=> 3-Methyl-cis,cis-hexadienedioate (R05300, EC 5.5.1.1). Catalysed by muconate cycloisomerase: QL104_20280.
* 3-Methyl-cis,cis-hexadienedioate <=> 3-Methylmuconolactone (R09229, EC 5.5.1.1). Catalysed by muconate cycloisomerase: QL104_20280.
